One subsystem of EMBL GEMs Cryptosporangium arvum DSM 44712, a genome-scale metabolic model of Cryptosporangium arvum DSM 44712: 3 reactions and 8 genes.
The model file names no subsystems; reactions are grouped by the subsystem or pathway that their identifiers have in BiGG, VMH, KEGG or MetaCyc, so a group may be only a fragment of its pathway.

1. Glutamine synthetase, EC 6.3.1.2
   ATP + L-Glutamate + Ammonium -> ADP + L-Glutamine + H+ + Phosphate  (cytosol)
   Genes: WP_084700041.1 or (WP_035849913.1 and WP_035849926.1 and WP_035855632.1 and WP_035857175.1)

2. Glutamate synthase (NADPH), EC 1.4.1.13
   2-Oxoglutarate + L-Glutamine + H+ + NADPH -> 2 L-Glutamate + NADP+  (cytosol)
   Genes: WP_035857029.1 and WP_035857030.1

3. Glutamate dehydrogenase  NAD, EC 1.4.1.4
   L-Glutamate + H2O + NAD+ -> 2-Oxoglutarate + H+ + NADH + Ammonium  (cytosol)
   Genes: WP_051571296.1

Genes: WP_084700041.1, WP_035849913.1, WP_035849926.1, WP_035855632.1, WP_035857175.1, WP_051571296.1, WP_035857029.1, WP_035857030.1

Subsystem: Glutamate metabolism